Organism: Sphingomonas baiyangensis. Proteins placed by automatic annotation (unreviewed entries).

Sub-pathway: D-glyceraldehyde 3-phosphate and glycerone phosphate from D-glucose
Step 2 of 4: glucose-6-phosphate isomerase (EC 5.3.1.9). Genes: pgi (FBR43_00440, A0A4U1L7D5)
  alpha-D-glucose 6-phosphate = beta-D-fructose 6-phosphate [RHEA:11816]

Sub-pathway: D-glyceraldehyde 3-phosphate from glycerone phosphate
Step 1 of 1: triose-phosphate isomerase (EC 5.3.1.1). Genes: tpiA (FBR43_05760, A0A4U1L0P8)
  D-glyceraldehyde 3-phosphate = dihydroxyacetone phosphate [RHEA:18585]

Sub-pathway: pyruvate from D-glyceraldehyde 3-phosphate
Step 2 of 5: phosphoglycerate kinase (EC 2.7.2.3). Genes: pgk (FBR43_10030, A0A4V5PTR7)
  (2R)-3-phosphoglycerate + ATP = (2R)-3-phospho-glyceroyl phosphate + ADP [RHEA:14801]
Step 3 of 5: phosphoglycerate mutase (2,3-diphosphoglycerate-dependent) (EC 5.4.2.11); phosphoglycerate mutase (2,3-diphosphoglycerate-independent) (EC 5.4.2.12). Genes: gpmA (FBR43_13670, A0A4U1L611)
  (2R)-2-phosphoglycerate = (2R)-3-phosphoglycerate [RHEA:15901]
Step 4 of 5: phosphopyruvate hydratase (EC 4.2.1.11). Genes: eno (FBR43_03610, A0A4U1KZT5)
  (2R)-2-phosphoglycerate = phosphoenolpyruvate + H2O [RHEA:10164]
Step 5 of 5: pyruvate kinase (EC 2.7.1.40). Genes: pyk (FBR43_01785, A0A4U1L9T7)
  pyruvate + ATP = phosphoenolpyruvate + ADP + H(+) [RHEA:18157]

Pathway: glycolysis (carbohydrate degradation) in Sphingomonas baiyangensis.
